# TLR9, MYD88, IRAK

Organism: Bos taurus

## Subunits
Toll-like receptor 9 (TLR9, UniProt Q5I2M5). Key component of innate and adaptive immunity. TLRs (Toll-like receptors) control host immune response against pathogens through recognition of molecular patterns specific to microorganisms. TLR9 is a nucleotide-sensing TLR which is activated by unmethylated cytidine-phosphate-guanosine (CpG) dinucleotides. Acts via MYD88 and TRAF6, leading to NF-kappa-B activation, cytokine secretion and the inflammatory response. Upon CpG stimulation, induces B-cell proliferation, activation, survival and antibody production (By similarity).
Myeloid differentiation primary response protein MyD88 (MYD88, UniProt Q6GV22). Adapter protein involved in the Toll-like receptor and IL-1 receptor signaling pathway in the innate immune response. Acts via IRAK1, IRAK2 and TRAF6, leading to NF-kappa-B activation, cytokine secretion and the inflammatory response. Increases IL-8 transcription. Involved in IL-18-mediated signaling pathway. Activates IRF1 resulting in its rapid migration into the nucleus to mediate an efficient induction of IFN-beta, NOS2/INOS, and IL12A genes (PubMed:17936907, PubMed:18760477). MyD88-mediated signaling in intestinal epithelial cells is crucial for maintenance of gut homeostasis and controls the expression of the antimicrobial lectin REG3G in the small intestine (By similarity).
Interleukin-1 receptor-associated kinase 1 (IRAK1, UniProt Q2LGB3), EC 2.7.11.1. Serine/threonine-protein kinase that plays a critical role in initiating innate immune response against foreign pathogens. Involved in Toll-like receptor (TLR) and IL-1R signaling pathways. Is rapidly recruited by MYD88 to the receptor-signaling complex upon TLR activation. Association with MYD88 leads to IRAK1 phosphorylation by IRAK4 and subsequent autophosphorylation and kinase activation. Phosphorylates E3 ubiquitin ligases Pellino proteins (PELI1, PELI2 and PELI3) to promote pellino-mediated polyubiquitination of IRAK1. Then, the ubiquitin-binding domain of IKBKG/NEMO binds to polyubiquitinated IRAK1 bringing together the IRAK1-MAP3K7/TAK1-TRAF6 complex and the NEMO-IKKA-IKKB complex. In turn, MAP3K7/TAK1 activates IKKs (CHUK/IKKA and IKBKB/IKKB) leading to NF-kappa-B nuclear translocation and activation. Alternatively, phosphorylates TIRAP to promote its ubiquitination and subsequent degradation. Phosphorylates the interferon regulatory factor 7 (IRF7) to induce its activation and translocation to the nucleus, resulting in transcriptional activation of type I IFN genes, which drive the cell in an antiviral state. When sumoylated, translocates to the nucleus and phosphorylates STAT3 (By similarity).

## Regulation
TLR9, MYD88, IRAK activates (+) TNF receptor-associated factor 6